A KEGG organism pathway
Organism: Tropicibacter oceani (Prokaryotes > Bacteria > Alphaproteobacteria > Tropicibacter)
Derived from the reference map by orthology, which does not show that the pathway is active here.

[Interactions and regulation (reference wiring, genes placed by orthology)]
- dnaA induces expression of QF118_14185 [dnaB].
- QF118_13775 [cckA] activates QF118_13605 [chpT] by phosphorylation.
- QF118_13605 [chpT] activates QF118_07625 [ctrA]/QF118_11905 [ctrA] by phosphorylation.
- QF118_07625 [ctrA]/QF118_11905 [ctrA] induces expression of QF118_15420 [ftsQ], ftsZ, ftsA, ftsW, QF118_15475 [murG], QF118_07545 [ccrM], QF118_16490 [flp] and QF118_08620 [pleD].
- lon inhibits QF118_07545 [ccrM].
- The complex of QF118_18115 [clpP] + clpX inhibits QF118_07625 [ctrA]/QF118_11905 [ctrA].

[Genes]
- lon (QF118_11590): endopeptidase La [K01338; EC 3.4.21.53]
- QF118_18115: ATP-dependent Clp protease proteolytic subunit [K01358; EC 3.4.21.92]
- dnaA (QF118_03780): chromosomal replication initiator protein DnaA [K02313]
- QF118_14185: replicative DNA helicase [K02314; EC 5.6.2.3]
- QF118_08620: diguanylate cyclase [K02488; EC 2.7.7.65]
- QF118_15475: UDP-N-acetylglucosamine--N-acetylmuramyl-(pentapeptide) pyrophosphoryl-undecaprenol N-acetylglucosamine transferase [K02563; EC 2.4.1.227]
- QF118_16490: hypothetical protein [K02651]
- ftsZ (QF118_15410): cell division protein FtsZ [K03531]
- clpX (QF118_18110): ATP-dependent Clp protease ATP-binding subunit ClpX [K03544]
- ftsW (QF118_15480): putative lipid II flippase FtsW [K03588; EC 2.4.99.28]
- QF118_15420: cell division protein FtsQ/DivIB [K03589]
- ftsA (QF118_15415): cell division protein FtsA [K03590]
- rseP (QF118_12755): RIP metalloprotease RseP [K11749; EC 3.4.24.-]
- QF118_07545: site-specific DNA-methyltransferase [K13581; EC 2.1.1.72]
- QF118_07625: response regulator transcription factor [K13584]
- QF118_11905: response regulator transcription factor [K13584]
- QF118_13775: ATP-binding protein [K13587; EC 2.7.13.3]
- QF118_13605: histidine phosphotransferase family protein [K13588]

Name of this pathway: Cell cycle - Caulobacter - Tropicibacter oceani
KEGG pathway try04112
Class: Cellular Processes > Cell growth and death
